Organism: Dokdonia sp. MED134
Source: GCF_000152925Cyc (gene list; steps from MetaCyc) (computationally predicted pathway/genome database)

Reaction steps:
1. α-D-glucose 6-phosphate <=> β-D-fructofuranose 6-phosphate (EC 5.3.1.9)
2. β-D-fructofuranose 6-phosphate <=> D-mannopyranose 6-phosphate (EC 5.3.1.8)
3. D-mannopyranose 6-phosphate => α-D-mannose 1-phosphate (EC 5.4.2.8)
4. H+ + α-D-mannose 1-phosphate + GTP => GDP-α-D-mannose + diphosphate (EC 2.7.7.13)

Genes (4): MED134_RS00685, MED134_RS11130, MED134_RS03480, MED134_RS07725

Pathway name: GDP-mannose biosynthesis

Identifier: PWY-5659
Pathway class: GDP-sugar Biosynthesis
Part of: colanic acid building blocks biosynthesis; superpathway of GDP-mannose-derived O-antigen building blocks biosynthesis
Linked pathways: GDP-α-D-mannose -> GDP-L-fucose biosynthesis I (from GDP-D-mannose)
Expected taxonomic range: Archaea; Eukaryota; Bacteria
References: PMID 11447107, 9195935, 3288631, 3053713, 10844699

Summary (from the reference record of this pathway):
GDP-α-D-mannose is a key substrate in glycoprotein formation. In eukaryotes, D-mannose is a key monosaccharide for the glycosylation of proteins and lipids.

Mannose-containing glycoconjugates, such as protein N- and C-glycans, some O-glycans, glycosylphosphatidylinositol (GPI) protein membrane anchors, and some glycolipids, have a variety of important functions. These functions include the promotion of correct folding, solubility, stability and intracellular sorting of proteins, promoting the enzymatic, hormonal or receptor activity of many proteins, and the formation of cell surface glycocalyces, extracellular matrices and protective cell walls. In addition, glycoproteins are known to play major roles in cell-cell interactions (see protein N-glycosylation (eukaryotic, high mannose)) [PMID 11447107].

GDP-α-D-mannose is the critical metabolite of the mannose activation pathway for glycoconjugate synthesis in eukaryotes, as it is utilized directly or indirectly as a mannose donor for all mannosylation reactions.

In addition, GDP-α-D-mannose is a precursor for the biosynthesis of several important compounds, including GDP-L-fucose (see GDP-L-fucose biosynthesis I (from GDP-D-mannose)) L-ascorbate (see L-ascorbate biosynthesis I (L-galactose pathway)), 2-O-α-mannosyl-D-glycerate (see mannosylglycerate biosynthesis I) and GDP-α-D-rhamnose (see GDP-D-rhamnose biosynthesis).

The crucial role of GDP-α-D-mannose is supported by the finding that deletion of certain genes in this pathway are lethal in Saccharomyces cerevisiae and Candida albicans [PMID 9195935, 10844699, 3288631, 3053713].
